# ABC transporters - Neobacillus phoenicis
KEGG pathway npg02010
Organism: Neobacillus phoenicis (Prokaryotes > Bacteria > Bacilli > Neobacillus)
Projected from a reference pathway through KEGG orthologs, so not all of it need apply to this organism.
Only part of this genome's gene assignments is listed here.
Class: Environmental Information Processing > Membrane transport

[Genes]
  ftsE (AA0X95_07105): cell division transport system ATP-binding protein [K09812]
